A KEGG organism pathway
Organism: Bradyrhizobium brasilense CB627 (Prokaryotes > Bacteria > Alphaproteobacteria > Bradyrhizobium)
The steps and any description are KEGG's general ones. This genome's genes are matched to them by orthology.

## Reactions
  epsilon-Caprolactone => 6-Hydroxyhexanoic acid. epsilon-Caprolactone + H2O <=> 6-Hydroxyhexanoic acid (R03751, EC 3.1.1.17). Catalysed by gluconolactonase: QA636_08750, QA636_09305, QA636_09735, QA636_30635, QA636_31255, QA636_31340.
  Adipyl-CoA => 5-Carboxy-2-pentenoyl-CoA. Adipyl-CoA + FAD <=> 5-Carboxy-2-pentenoyl-CoA + FADH2 (R06943, EC 1.3.99.-). Catalysed by acyl-CoA dehydrogenase: QA636_06090.
  5-Carboxy-2-pentenoyl-CoA => (3S)-3-Hydroxyadipyl-CoA. 5-Carboxy-2-pentenoyl-CoA + H2O <=> (3S)-3-Hydroxyadipyl-CoA (R06942, EC 4.2.1.17). Catalysed by enoyl-CoA hydratase: QA636_30150; 3-hydroxyacyl-CoA dehydrogenase / enoyl-CoA hydratase / 3-hydroxybutyryl-CoA epimerase: QA636_09320, QA636_39990.
  (3S)-3-Hydroxyadipyl-CoA => 3-Oxoadipyl-CoA. (3S)-3-Hydroxyadipyl-CoA + NAD+ <=> 3-Oxoadipyl-CoA + NADH + H+ (R06941, EC 1.1.1.35). Catalysed by 3-hydroxyacyl-CoA dehydrogenase / enoyl-CoA hydratase / 3-hydroxybutyryl-CoA epimerase: QA636_09320, QA636_39990.
  Cyclohexyl isocyanide => N-Cyclohexylformamide. N-Cyclohexylformamide <=> Cyclohexyl isocyanide + H2O (R05771, EC 4.2.1.103). Catalysed by cyclohexyl-isocyanide hydratase: QA636_24270, QA636_37875.
  Cyclohexane => Cyclohexanol. Cyclohexane + Oxygen + NADH + H+ <=> Cyclohexanol + NAD+ + H2O (R06945, EC 1.14.15.3). Catalysed by alkane 1-monooxygenase: QA636_19730.

## Compounds on the reference map, across all species
Cyclohexanone; Cyclohexylamine; Cyclohexanol; 2-Hydroxycyclohexan-1-one; N-(6-Aminohexanoyl)-6-aminohexanoate; epsilon-Caprolactone; 3-Oxoadipyl-CoA; 6-Aminohexanoate; Cyclohexylsulfamate; 6-Hydroxyhexan-6-olide; trans-1,2-Cyclohexanediol; 1,8-Diazacyclotetradecane-2,9-dione; Adipate semialdehyde; 6-Hydroxyhexanoic acid; Adipate; Cyclohexane-1,2-dione; epsilon-Caprolactam; Cyclohexane; N-Cyclohexylformamide; Cyclohexyl isocyanide; cis-1,2-Cyclohexanediol; Adipyl-CoA; 5-Carboxy-2-pentenoyl-CoA; (3S)-3-Hydroxyadipyl-CoA; [N-(6-Aminohexanoyl)]n; 6-Aminohexanoate cyclic oligomer

This pathway is Caprolactam degradation - Bradyrhizobium brasilense CB627.
KEGG pathway bbra00930
Class: Metabolism > Xenobiotics biodegradation and metabolism

## Related pathways
  Benzoate degradation
